MYL6
Organism: Homo sapiens
Evidence: text mining, prediction, high-throughput screens or automatic expansion of pathway diagrams; not curated as such by hand
Identifier: P60660
Protein name: Myosin light polypeptide 6

Text-mined or predicted regulation:
1. Transcription factors without a cited paper, each regulates transcription of MYL6: BCL3, JUN, JUND [ENCODE-proximal]; CEBPA, ESR1, ETS1, TFAP2C, VDR [PAZAR, DoRothEA confidence D]; DNMT1 [IntAct, DoRothEA confidence D]; E2F7, MYNN, NFATC1, NR1H2, PAX6, PBX3, SMAD5, SP4, STAT5A, TEAD2, ZBED1 [ReMap, DoRothEA confidence D]